Organism: Saccharum spontaneum
Source: MapMan bin assignment (PLAZA 5.0)

Subgroup 1 (2):
Sspon.04G0023510-1B Sspon.07G0016270-3C

Subgroup 2 (3):
Sspon.01G0032390-1A, Sspon.01G0032390-2B, Sspon.01G0032390-3D

Chaperone (6):
Sspon.01G0007370-3D Sspon.01G0029790-1P Sspon.01G0029790-2D Sspon.01G0007370-2B Sspon.01G0007370-1A Sspon.01G0029790-1A

Co-chaperone (3):
Sspon.02G0037360-2D, Sspon.02G0037360-1B, Sspon.02G0037390-2C

Diphthine methyl ester synthase (6):
Sspon.01G0039400-2C, Sspon.01G0010090-1A, Sspon.01G0039400-1P, Sspon.01G0010090-3C, Sspon.01G0010090-4D, Sspon.01G0039400-1B

Synthetase (1):
Sspon.04G0030980-1C

Diphthine amidation accessory (4):
Sspon.05G0007420-1A Sspon.05G0007420-1P Sspon.05G0007420-2B Sspon.05G0007420-3C

MapMan bin: Protein biosynthesis > translation elongation > eEF2 mRNA-translocation factor activity > regulatory eEF2 diphthamide-modification
Identifier: 17.5.2.2
Parent bin: Protein biosynthesis > translation elongation > eEF2 mRNA-translocation factor activity
Child terms with annotated genes: Protein biosynthesis > translation elongation > eEF2 mRNA-translocation factor activity > regulatory eEF2 diphthamide-modification > diphthamide biosynthesis protein (DPH1) (2); Protein biosynthesis > translation elongation > eEF2 mRNA-translocation factor activity > regulatory eEF2 diphthamide-modification > diphthamide biosynthesis protein (DPH2) (3); Protein biosynthesis > translation elongation > eEF2 mRNA-translocation factor activity > regulatory eEF2 diphthamide-modification > diphthamide biosynthesis chaperone (DPH3) (6); Protein biosynthesis > translation elongation > eEF2 mRNA-translocation factor activity > regulatory eEF2 diphthamide-modification > diphthamide biosynthesis co-chaperone (DPH4) (3); Protein biosynthesis > translation elongation > eEF2 mRNA-translocation factor activity > regulatory eEF2 diphthamide-modification > diphthine methyl ester synthase (DPH5) (6); Protein biosynthesis > translation elongation > eEF2 mRNA-translocation factor activity > regulatory eEF2 diphthamide-modification > diphthamide synthetase (DPH6) (1); Protein biosynthesis > translation elongation > eEF2 mRNA-translocation factor activity > regulatory eEF2 diphthamide-modification > diphthine amidation accessory protein (DPH7) (4)
